AMP biosynthesis via salvage pathway in Streptococcus pantholopis

Class: Purine metabolism. Proteins placed by automatic annotation (unreviewed entries).

Sub-pathway: AMP from ADP
Step 1 of 1: adenylate kinase (EC 2.7.4.3). Genes: adk (A0O21_10180, A0A172QA47)
  AMP + ATP = 2 ADP [RHEA:12973]

Sub-pathway: AMP from adenine
Step 1 of 1: adenine phosphoribosyltransferase (EC 2.4.2.7). Genes: apt (A0O21_05905, A0A172QAD4)
  AMP + diphosphate = 5-phospho-alpha-D-ribose 1-diphosphate + adenine [RHEA:16609]
